Organism: Musa acuminata
Source: MapMan bin assignment (PLAZA 5.0)

Component POLD1 (1):
Ma03_g02710

Component POLD2 (1):
Ma11_g20700

Component POLD3 (1):
Ma06_g16220

Component POLD4 (2):
Ma06_g02950 Ma11_g07650

MapMan bin: Cell cycle organisation > DNA replication > elongation > DNA polymerase delta complex
Identifier: 13.2.3.2
Parent bin: Cell cycle organisation > DNA replication > elongation
Child terms with annotated genes: Cell cycle organisation > DNA replication > elongation > DNA polymerase delta complex > component POLD1 (1); Cell cycle organisation > DNA replication > elongation > DNA polymerase delta complex > component POLD2 (1); Cell cycle organisation > DNA replication > elongation > DNA polymerase delta complex > component POLD3 (1); Cell cycle organisation > DNA replication > elongation > DNA polymerase delta complex > component POLD4 (2)
